IMP biosynthesis via de novo pathway in Thermoflavimicrobium daqui

Class: Purine metabolism. Proteins placed by automatic annotation (unreviewed entries).

Sub-pathway: IMP from 5-formamido-1-(5-phospho-D-ribosyl)imidazole-4-carboxamide
Step 1 of 1: IMP cyclohydrolase (EC 3.5.4.10); phosphoribosylaminoimidazolecarboxamide formyltransferase (EC 2.1.2.3). Genes: purH (DL897_16040, A0A364K1B0)
  IMP + H2O = 5-formamido-1-(5-phospho-D-ribosyl)imidazole-4-carboxamide [RHEA:18445]
  (6R)-10-formyltetrahydrofolate + 5-amino-1-(5-phospho-beta-D-ribosyl)imidazole-4-carboxamide = 5-formamido-1-(5-phospho-D-ribosyl)imidazole-4-carboxamide + (6S)-5,6,7,8-tetrahydrofolate [RHEA:22192]

Sub-pathway: N(1)-(5-phospho-D-ribosyl)glycinamide from 5-phospho-alpha-D-ribose 1-diphosphate
Step 1 of 2: amidophosphoribosyltransferase (EC 2.4.2.14). Genes: purF (DL897_16025, A0A364K1J8)
  5-phospho-beta-D-ribosylamine + L-glutamate + diphosphate = 5-phospho-alpha-D-ribose 1-diphosphate + L-glutamine + H2O [RHEA:14905]
Step 2 of 2: phosphoribosylamine--glycine ligase (EC 6.3.4.13). Genes: purD (DL897_16050, A0A364K196)
  5-phospho-beta-D-ribosylamine + glycine + ATP = N(1)-(5-phospho-beta-D-ribosyl)glycinamide + ADP + phosphate + H(+) [RHEA:17453]

Sub-pathway: N(2)-formyl-N(1)-(5-phospho-D-ribosyl)glycinamide from N(1)-(5-phospho-D-ribosyl)glycinamide (10-formyl THF route)
Step 1 of 1: phosphoribosylglycinamide formyltransferase 1 (EC 2.1.2.2). Genes: purN (DL897_16035, A0A364K1H5)
  N(1)-(5-phospho-beta-D-ribosyl)glycinamide + (6R)-10-formyltetrahydrofolate = N(2)-formyl-N(1)-(5-phospho-beta-D-ribosyl)glycinamide + (6S)-5,6,7,8-tetrahydrofolate + H(+) [RHEA:15053]

Sub-pathway: 5-amino-1-(5-phospho-D-ribosyl)imidazole from N(2)-formyl-N(1)-(5-phospho-D-ribosyl)glycinamide
Step 1 of 2: phosphoribosylformylglycinamidine synthase (EC 6.3.5.3). Genes: purS (DL897_16010, A0A364K189), purL (DL897_16020, A0A364K192)
  N(2)-formyl-N(1)-(5-phospho-beta-D-ribosyl)glycinamide + L-glutamine + ATP + H2O = 2-formamido-N(1)-(5-O-phospho-beta-D-ribosyl)acetamidine + L-glutamate + ADP + phosphate + H(+) [RHEA:17129]
Step 1 of 2: phosphoribosylformylglycinamidine synthase (EC 6.3.5.3); glutaminase (EC 3.5.1.2). Genes: purQ (DL897_16015, A0A364K1A2)
  N(2)-formyl-N(1)-(5-phospho-beta-D-ribosyl)glycinamide + L-glutamine + ATP + H2O = 2-formamido-N(1)-(5-O-phospho-beta-D-ribosyl)acetamidine + L-glutamate + ADP + phosphate + H(+) [RHEA:17129]
  L-glutamine + H2O = L-glutamate + NH4(+) [RHEA:15889]
Step 2 of 2: phosphoribosylformylglycinamidine cyclo-ligase (EC 6.3.3.1). Genes: purM (DL897_16030, A0A364K1A5)
  2-formamido-N(1)-(5-O-phospho-beta-D-ribosyl)acetamidine + ATP = 5-amino-1-(5-phospho-beta-D-ribosyl)imidazole + ADP + phosphate + H(+) [RHEA:23032]

Sub-pathway: 5-amino-1-(5-phospho-D-ribosyl)imidazole-4-carboxylate from 5-amino-1-(5-phospho-D-ribosyl)imidazole (N5-CAIR route)
Step 1 of 2: 5-(carboxyamino)imidazole ribonucleotide synthase (EC 6.3.4.18). Genes: purK (DL897_15995, A0A364K195)
  5-amino-1-(5-phospho-beta-D-ribosyl)imidazole + hydrogencarbonate + ATP = 5-carboxyamino-1-(5-phospho-D-ribosyl)imidazole + ADP + phosphate + 2 H(+) [RHEA:19317]
Step 2 of 2: 5-(carboxyamino)imidazole ribonucleotide mutase (EC 5.4.99.18). Genes: purE (DL897_15990, A0A364K1A0)
  5-carboxyamino-1-(5-phospho-D-ribosyl)imidazole + H(+) = 5-amino-1-(5-phospho-D-ribosyl)imidazole-4-carboxylate [RHEA:13193]

Sub-pathway: 5-amino-1-(5-phospho-D-ribosyl)imidazole-4-carboxamide from 5-amino-1-(5-phospho-D-ribosyl)imidazole-4-carboxylate
Step 1 of 2: phosphoribosylaminoimidazolesuccinocarboxamide synthase (EC 6.3.2.6). Genes: purC (DL897_16005, A0A364K184)
  5-amino-1-(5-phospho-D-ribosyl)imidazole-4-carboxylate + L-aspartate + ATP = (2S)-2-[5-amino-1-(5-phospho-beta-D-ribosyl)imidazole-4-carboxamido]succinate + ADP + phosphate + 2 H(+) [RHEA:22628]
Step 2 of 2: adenylosuccinate lyase (EC 4.3.2.2). Genes: DL897_16000 (A0A364K185)
  N(6)-(1,2-dicarboxyethyl)-AMP = fumarate + AMP [RHEA:16853]
  (2S)-2-[5-amino-1-(5-phospho-beta-D-ribosyl)imidazole-4-carboxamido]succinate = 5-amino-1-(5-phospho-beta-D-ribosyl)imidazole-4-carboxamide + fumarate [RHEA:23920]

Sub-pathway: formate from 10-formyl-5,6,7,8-tetrahydrofolate
Step 1 of 1: formyltetrahydrofolate deformylase (EC 3.5.1.10). Genes: purU (DL897_16860, A0A364K0U1)
  (6R)-10-formyltetrahydrofolate + H2O = (6S)-5,6,7,8-tetrahydrofolate + formate + H(+) [RHEA:19833]
